Organism: Psychrosphaera aestuarii PSC101, genome GCF_017948405.1 (Gammaproteobacteria); 1 of 1 orthologous groups of one pathway present.

- Eda, 2-keto-3-deoxy-6-phosphogluconate aldolase (COG0800; EC 4.1.2.14): J9318_RS08960 (WP_210559602.1, 215 aa)

Pathway or system: Entner-Doudoroff pathway.
